EMBL GEMs Onion yellows phytoplasma OY M onion yellows: Transport, Outer Membrane Porin
Organism: Onion yellows phytoplasma OY M onion yellows
11 reactions.
The model file names no subsystems; reactions are grouped by the subsystem or pathway that their identifiers have in BiGG, VMH, KEGG or MetaCyc, so a group may be only a fragment of its pathway.

1. Cadmium (Cd+2) transport via diffusion (extracellular to periplasm)
   Cadmium [extracellular space] ⇌ Cadmium [periplasm]

2. L-cysteine transport via diffusion (extracellular to periplasm)
   L-Cysteine [extracellular space] ⇌ L-Cysteine [periplasm]

3. Iron (III) transport via diffusion (extracellular to periplasm)
   Fe3+ [extracellular space] ⇌ Fe3+ [periplasm]

4. Formate transport via diffusion (extracellular to periplasm)
   Formate [extracellular space] ⇌ Formate [periplasm]

5. H2O transport via diffusion (extracellular to periplasm)
   H2O [extracellular space] ⇌ H2O [periplasm]
   Genes: none (spontaneous)

6. L-histidine transport via diffusion (extracellular to periplasm)
   L-Histidine [extracellular space] ⇌ L-Histidine [periplasm]

7. L-methionine transport via diffusion (extracellular to periplasm)
   L-Methionine [extracellular space] ⇌ L-Methionine [periplasm]

8. Ammonia transport via diffusion (extracellular to periplasm)
   Ammonium [extracellular space] ⇌ Ammonium [periplasm]
   Genes: none (spontaneous)

9. L-phenylalanine transport via diffusion (extracellular to periplasm)
   L-Phenylalanine [extracellular space] ⇌ L-Phenylalanine [periplasm]

10. Pyridoxal transport via diffusion (extracellular)
   Pyridoxal [extracellular space] ⇌ Pyridoxal [periplasm]

11. L-tyrosine transport via diffusion (extracellular to periplasm)
   L-Tyrosine [extracellular space] ⇌ L-Tyrosine [periplasm]